# Selenocompound metabolism - Alkalibacterium sp. f15
KEGG pathway alkf00450
Organism: Alkalibacterium sp. f15 (Prokaryotes > Bacteria > Bacilli > Alkalibacterium)
Projected from a reference pathway through KEGG orthologs, so not all of it need apply to this organism.
Only part of this genome's gene assignments is listed here.
Class: Metabolism > Metabolism of other amino acids

Reactions
* Hydrogen selenide => Selenophosphoric acid. ATP + Hydrogen selenide + H2O <=> AMP + Selenophosphoric acid + Orthophosphate (R03595, EC 2.7.9.3). Catalysed by selenide, water dikinase: selD (ACO1PF_07095).
* Selenite => Hydrogen selenide. Hydrogen selenide + 3 NADP+ + 3 H2O <=> Selenite + 3 NADPH + 5 H+ (R03596, EC 1.8.1.9). Catalysed by thioredoxin reductase (NADPH): trxB (ACO1PF_03540).
* Methylselenic acid => Methaneselenol. 2 NADPH + 2 H+ + Methylselenic acid <=> 2 NADP+ + 2 H2O + Methaneselenol (R09372, EC 1.8.1.9). Catalysed by thioredoxin reductase (NADPH): trxB.
